Lipoprotein biosynthesis (signal peptide cleavage) in Serratia oryzae

Class: Protein modification. Proteins placed by automatic annotation (unreviewed entries).

Other members. Genes: lspA (BMI79_12765, A0A1S8CL09)
